Glyoxylate cycle in Alteromonas genovensis

Class: Carbohydrate metabolism. Proteins placed by automatic annotation (unreviewed entries).

Sub-pathway: (S)-malate from isocitrate
Step 2 of 2: malate synthase (EC 2.3.3.9). Genes: glcB (GTQ48_02065, A0A6N9TB15)
  glyoxylate + acetyl-CoA + H2O = (S)-malate + CoA + H(+) [RHEA:18181]
